A KEGG organism pathway
Organism: Pediococcus damnosus (Prokaryotes > Bacteria > Bacilli > Pediococcus)
Genes are placed on KEGG's reference pathway by orthology. The organism may not use every step.
Only part of this genome's gene assignments is listed here.

## Reactions
Aminoimidazole ribotide => 5-Carboxyamino-1-(5-phospho-D-ribosyl)imidazole. ATP + Aminoimidazole ribotide + HCO3- <=> ADP + Orthophosphate + 5-Carboxyamino-1-(5-phospho-D-ribosyl)imidazole (R07404, EC 6.3.4.18). Catalysed by 5-(carboxyamino)imidazole ribonucleotide synthase: ADU72_0382.
GMP <=> GDP. ATP + GMP <=> ADP + GDP (R00332, EC 2.7.4.8). Catalysed by guanylate kinase: ADU72_0614.
Xanthine => Xanthosine 5'-phosphate. Xanthosine 5'-phosphate + Diphosphate <=> Xanthine + 5-Phospho-alpha-D-ribose 1-diphosphate (R02142, EC 2.4.2.22). Catalysed by xanthine phosphoribosyltransferase: ADU72_0383.
ADP => dADP. dADP + Thioredoxin disulfide + H2O <=> Thioredoxin + ADP (R02017, EC 1.17.4.1). Catalysed by ribonucleoside-diphosphate reductase alpha chain: ADU72_1579; ribonucleoside-diphosphate reductase beta chain: ADU72_1578.
ATP => dATP. ATP + Formate <=> dATP + CO2 + H2O (R11634, EC 1.1.98.6). Catalysed by ribonucleoside-triphosphate reductase (formate): ADU72_0756.
Guanine => GMP. GMP + Diphosphate <=> Guanine + 5-Phospho-alpha-D-ribose 1-diphosphate (R01229, EC 2.4.2.22). Catalysed by xanthine phosphoribosyltransferase: ADU72_0383.
GDP => dGDP. dGDP + Thioredoxin disulfide + H2O <=> GDP + Thioredoxin (R02019, EC 1.17.4.1). Catalysed by ribonucleoside-diphosphate reductase alpha chain: ADU72_1579; ribonucleoside-diphosphate reductase beta chain: ADU72_1578.
dGMP <=> dGDP. ATP + dGMP <=> ADP + dGDP (R02090, EC 2.7.4.8). Catalysed by guanylate kinase: ADU72_0614.
dZMP => dZDP. dZMP + ATP <=> dZDP + ADP (R12852, EC 2.7.4.8). Catalysed by guanylate kinase: ADU72_0614.
GTP => dGTP. GTP + Formate <=> dGTP + CO2 + H2O (R11633, EC 1.1.98.6). Catalysed by ribonucleoside-triphosphate reductase (formate): ADU72_0756.
2',3'-Cyclic AMP => 3'-AMP. 2',3'-Cyclic AMP + H2O <=> 3'-AMP (R03537, EC 3.1.4.16). Catalysed by 2',3'-cyclic-nucleotide 2'-phosphodiesterase / 3'-nucleotidase: ADU72_0452.
3'-AMP => Adenosine. 3'-AMP + H2O <=> Adenosine + Orthophosphate (R01562, EC 3.1.3.6). Catalysed by 2',3'-cyclic-nucleotide 2'-phosphodiesterase / 3'-nucleotidase: ADU72_0452.
2',3'-Cyclic GMP => Guanosine 3'-phosphate. 2',3'-Cyclic GMP + H2O <=> Guanosine 3'-phosphate (R05135, EC 3.1.4.16). Catalysed by 2',3'-cyclic-nucleotide 2'-phosphodiesterase / 3'-nucleotidase: ADU72_0452.
Guanosine 3'-phosphate => Guanosine. Guanosine 3'-phosphate + H2O <=> Guanosine + Orthophosphate (R02148, EC 3.1.3.6). Catalysed by 2',3'-cyclic-nucleotide 2'-phosphodiesterase / 3'-nucleotidase: ADU72_0452.

This pathway is Purine metabolism - Pediococcus damnosus.
KEGG pathway pdm00230
Class: Metabolism > Nucleotide metabolism
